Organism: Nocardia vermiculata. Proteins placed by automatic annotation (unreviewed entries).

Member: enoyl-[acyl-carrier-protein] reductase (NADH) (EC 1.3.1.9). Genes: fabI (HGA08_11270, A0A846XXZ7)
  a 2,3-saturated acyl-[ACP] + NAD(+) = a (2E)-enoyl-[ACP] + NADH + H(+) [RHEA:10240]
  a 2,3-saturated acyl-CoA + NAD(+) = a (2E)-enoyl-CoA + NADH + H(+) [RHEA:18177]
Other members. Genes: HGA08_04675 (A0A846XWQ3), HGA08_11015 (A0A846XZC7), HGA08_18075 (A0A846XZU6), HGA08_22320 (A0A846Y4R8), HGA08_27145 (A0A846Y4V6)

Pathway: mycolic acid biosynthesis (lipid metabolism) in Nocardia vermiculata.
